# Ubiquinone and other terpenoid-quinone biosynthesis - Maridesulfovibrio salexigens
KEGG pathway dsa00130
Organism: Maridesulfovibrio salexigens (Prokaryotes > Bacteria > Thermodesulfobacteriota > Maridesulfovibrio)
Derived from the reference map by orthology, which does not show that the pathway is active here.
Class: Metabolism > Metabolism of cofactors and vitamins

Ubiquinone (UQ), also called coenzyme Q, and plastoquinone (PQ) are electron carriers in oxidative phosphorylation and photosynthesis, respectively. The quinoid nucleus of ubiquinone is derived from the shikimate pathway; 4-hydroxybenzoate is directly formed from chorismate in bacteria, while it can be formed from either chorismate or tyrosine in yeast. The following biosynthesis of terpenoid moiety involves reactions of prenylation, decarboxylation, and three hydroxylations alternating with three methylations. The order of these reactions are somewhat different between bacteria and yeast. Phylloquinone (vitamin K1), menaquinone (vitamin K2), and tocopherol (vitamin E) are fat-soluble vitamins. Phylloquinone is a compound present in all photosynthetic plants serving as a cofactor for photosystem I-mediated electron transport. Menaquinone is an obligatory component of the electron-transfer pathway in bacteria.

## Menaquinone biosynthesis, futalosine pathway (module M00930, complete in this genome)
(1) Chorismate => 3-[(1-Carboxyvinyl)oxy]benzoate. Chorismate <=> 3-[(1-Carboxyvinyl)oxy]benzoate + H2O (R10666, EC 4.2.1.151). Catalysed by chorismate dehydratase: Desal_1214.
(2) 3-[(1-Carboxyvinyl)oxy]benzoate => 6-Amino-6-deoxyfutalosine. S-Adenosyl-L-methionine + 3-[(1-Carboxyvinyl)oxy]benzoate + H2O <=> 6-Amino-6-deoxyfutalosine + L-Methionine + HCO3- (R10667, EC 2.5.1.120). Catalysed by aminodeoxyfutalosine synthase: Desal_1216.
(3) 6-Amino-6-deoxyfutalosine => Futalosine. 6-Amino-6-deoxyfutalosine + H2O <=> Futalosine + Ammonia (R10695, EC 3.5.4.40). Catalysed by aminodeoxyfutalosine deaminase: Desal_0018.
(4) Futalosine => Dehypoxanthine futalosine. Futalosine + H2O <=> Dehypoxanthine futalosine + Hypoxanthine (R08587, EC 3.2.2.26). Catalysed by futalosine hydrolase: Desal_0762.
(5) Dehypoxanthine futalosine => Cyclic dehypoxanthine futalosine. Dehypoxanthine futalosine + S-Adenosyl-L-methionine <=> Cyclic dehypoxanthine futalosine + 5'-Deoxyadenosine + L-Methionine (R08588, EC 1.21.98.1). Catalysed by cyclic dehypoxanthinyl futalosine synthase: Desal_1215.
(6) Cyclic dehypoxanthine futalosine => 1,4-Dihydroxy-6-naphthoate. Cyclic dehypoxanthine futalosine <=> 1,4-Dihydroxy-6-naphthoate + Glycerone (R08589, EC 4.1.99.29). Catalysed by 5,8-dihydroxy-2-naphthoate synthase: Desal_1217.

## Further reactions
* 4-Hydroxybenzoate + all-trans-Polyprenyl diphosphate => 4-Hydroxy-3-polyprenylbenzoate. all-trans-Polyprenyl diphosphate + 4-Hydroxybenzoate <=> 4-Hydroxy-3-polyprenylbenzoate + Diphosphate (R05000, EC 2.5.1.39). Catalysed by 4-hydroxybenzoate polyprenyltransferase: Desal_3445.
* 2-Methoxy-6-all-trans-polyprenyl-1,4-benzoquinol => 5-Methoxy-2-methyl-3-(all-trans-polyprenyl)benzene-1,4-diol. S-Adenosyl-L-methionine + 2-Methoxy-6-all-trans-polyprenyl-1,4-benzoquinol <=> S-Adenosyl-L-homocysteine + 5-Methoxy-2-methyl-3-(all-trans-polyprenyl)benzene-1,4-diol (R09737, EC 2.1.1.201). Catalysed by demethylmenaquinone methyltransferase / 2-methoxy-6-polyprenyl-1,4-benzoquinol methylase: Desal_0759.
* Demethylmenaquinol => Menaquinol. Demethylmenaquinol + S-Adenosyl-L-methionine <=> Menaquinol + S-Adenosyl-L-homocysteine (R09736, EC 2.1.1.163). Catalysed by demethylmenaquinone methyltransferase / 2-methoxy-6-polyprenyl-1,4-benzoquinol methylase: Desal_0759.
* 4-Hydroxy-3-polyprenylbenzoate => 2-Polyprenylphenol. 2-Polyprenylphenol + CO2 <=> 4-Hydroxy-3-polyprenylbenzoate (R04985, EC 4.1.1.98). Catalysed by 4-hydroxy-3-polyprenylbenzoate decarboxylase: Desal_2281; flavin prenyltransferase: Desal_2015.
* 2-Polyprenyl-6-methoxy-1,4-benzoquinone + S-Adenosyl-L-methionine <=> 2-Polyprenyl-3-methyl-6-methoxy-1,4-benzoquinone + S-Adenosyl-L-homocysteine (R08774). Catalysed by demethylmenaquinone methyltransferase / 2-methoxy-6-polyprenyl-1,4-benzoquinol methylase: Desal_0759.

## Modules complete in this genome
* Menaquinone biosynthesis, futalosine pathway (M00930)
